Pathway: Biosynthesis of siderophore group nonribosomal peptides - Yersinia pestis CO92 (biovar Orientalis)
KEGG pathway ype01053
Organism: Yersinia pestis CO92 (biovar Orientalis) (Prokaryotes > Bacteria > Enterobacteria > Yersinia)
Genes are placed on KEGG's reference pathway by orthology. The organism may not use every step.
Class: Metabolism > Metabolism of terpenoids and polyketides

## Reactions
- Chorismate <=> Isochorismate (R01717, EC 5.4.4.2). Catalysed by menaquinone-specific isochorismate synthase: menF (YPO2528).
- 2,3-Dihydroxybenzoate => Enterochelin. 6 ATP + 3 2,3-Dihydroxybenzoate + 3 L-Serine <=> Enterochelin + 6 AMP + 6 Diphosphate (R07644, EC 6.3.2.14). Catalysed by enterobactin synthetase component D / holo-[acyl-carrier protein] synthase: YPO1580.
- Isochorismate => Salicylate. Isochorismate <=> Salicylate + Pyruvate (R06602, EC 4.2.99.21). Catalysed by salicylate synthetase: irp9 (YPO1916).

## Other genes on the map
- YPO0776: putative siderophore biosysnthesis protein [K12240; EC 6.2.1.69]
- YPO0774: conserved hypothetical protein [K12241]
- irp5 (YPO1907): yersiniabactin siderophore biosynthetic protein [K04783; EC 6.3.2.-]
- irp2 (YPO1911): yersiniabactin biosynthetic protein [K04784]
- irp3 (YPO1909): yersiniabactin biosynthetic protein YbtU [K04785]
- irp1 (YPO1910): yersiniabactin biosynthetic protein [K04786]

## Compounds on the reference map, across all species
Citrate; 2,3-Dihydroxybenzoate; 3,4-Dihydroxybenzoate; Chorismate; Spermidine; Salicylate; Isochorismate; 3-Dehydroshikimate; (2S,3S)-2,3-Dihydro-2,3-dihydroxybenzoate; Enterochelin; Vibriobactin; Pyochelin; Yersiniabactin; Mycobactin S; Corynebactin; Myxochelin A; Myxochelin B; 3,4-Dihydroxybenzoyl-[aryl-carrier protein]; (3,4-Dihydroxybenzoyl)adenylate; N-Citryl-spermidine; N1-(3,4-Dihydroxybenzoyl)-N8-citryl spermidine; N8,N'8-Citryl-bis(spermidine); N1-(3,4-Dihydroxybenzoyl)-N8,N'8-citryl-bis(spermidine); Petrobactin

## Related pathways
- Phenylalanine, tyrosine and tryptophan biosynthesis
